Peptidoglycan biosynthesis in Actinopolyspora saharensis

Class: Cell wall biogenesis. Proteins placed by automatic annotation (unreviewed entries).

Member: D-alanine--D-alanine ligase (EC 6.3.2.4). Genes: ddl (SAMN04489718_0655, A0A1H0YSZ0), ddl (SAMN04489718_1896, A0A1H1D4U8), ddl (SAMN04489718_3159, A0A1H1FPP9)
  2 D-alanine + ATP = D-alanyl-D-alanine + ADP + phosphate + H(+) [RHEA:11224]
Member: UDP-N-acetylmuramate dehydrogenase (EC 1.3.1.98). Genes: murB (SAMN04489718_3536, A0A1H1GBT6)
  UDP-N-acetyl-alpha-D-muramate + NADP(+) = UDP-N-acetyl-3-O-(1-carboxyvinyl)-alpha-D-glucosamine + NADPH + H(+) [RHEA:12248]
Member: glutamate racemase (EC 5.1.1.3). Genes: murI (SAMN04489718_4175, A0A1H1H6R0)
  L-glutamate = D-glutamate [RHEA:12813]
Member: UDP-N-acetylmuramoyl-L-alanine--D-glutamate ligase (EC 6.3.2.9). Genes: murD (SAMN04489718_1721, A0A1H1ASR4)
  UDP-N-acetyl-alpha-D-muramoyl-L-alanine + D-glutamate + ATP = UDP-N-acetyl-alpha-D-muramoyl-L-alanyl-D-glutamate + ADP + phosphate + H(+) [RHEA:16429]
Member: UDP-N-acetylglucosamine 1-carboxyvinyltransferase (EC 2.5.1.7). Genes: murA (SAMN04489718_2255, A0A1H1DV81)
  phosphoenolpyruvate + UDP-N-acetyl-alpha-D-glucosamine = UDP-N-acetyl-3-O-(1-carboxyvinyl)-alpha-D-glucosamine + phosphate [RHEA:18681]
Member: UDP-N-acetylmuramate--L-alanine ligase (EC 6.3.2.8). Genes: murC (SAMN04489718_1718, A0A1H1ASC9)
  UDP-N-acetyl-alpha-D-muramate + L-alanine + ATP = UDP-N-acetyl-alpha-D-muramoyl-L-alanine + ADP + phosphate + H(+) [RHEA:23372]
Member: UDP-N-acetylmuramoyl-L-alanyl-D-glutamate--2,6-diaminopimelate ligase (EC 6.3.2.13). Genes: murE (SAMN04489718_1724, A0A1H1AT79)
  UDP-N-acetyl-alpha-D-muramoyl-L-alanyl-D-glutamate + meso-2,6-diaminopimelate + ATP = UDP-N-acetyl-alpha-D-muramoyl-L-alanyl-gamma-D-glutamyl-meso-2,6-diaminopimelate + ADP + phosphate + H(+) [RHEA:23676]
Member: UDP-N-acetylmuramoyl-tripeptide--D-alanyl-D-alanine ligase (EC 6.3.2.10). Genes: murF (SAMN04489718_1723, A0A1H1AT19)
  D-alanyl-D-alanine + UDP-N-acetyl-alpha-D-muramoyl-L-alanyl-gamma-D-glutamyl-meso-2,6-diaminopimelate + ATP = UDP-N-acetyl-alpha-D-muramoyl-L-alanyl-gamma-D-glutamyl-meso-2,6-diaminopimeloyl-D-alanyl-D-alanine + ADP + phosphate + H(+) [RHEA:28374]
Member: phospho-N-acetylmuramoyl-pentapeptide-transferase (EC 2.7.8.13). Genes: mraY (SAMN04489718_1722, A0A1H1AT29)
  UDP-N-acetyl-alpha-D-muramoyl-L-alanyl-gamma-D-glutamyl-meso-2,6-diaminopimeloyl-D-alanyl-D-alanine + di-trans,octa-cis-undecaprenyl phosphate = di-trans,octa-cis-undecaprenyl diphospho-N-acetyl-alpha-D-muramoyl-L-alanyl-D-glutamyl-meso-2,6-diaminopimeloyl-D-alanyl-D-alanine + UMP [RHEA:28386]
Member: undecaprenyldiphospho-muramoylpentapeptide beta-N-acetylglucosaminyltransferase (EC 2.4.1.227). Genes: murG (SAMN04489718_1719, A0A1H1ASF3)
  di-trans,octa-cis-undecaprenyl diphospho-N-acetyl-alpha-D-muramoyl-L-alanyl-D-glutamyl-meso-2,6-diaminopimeloyl-D-alanyl-D-alanine + UDP-N-acetyl-alpha-D-glucosamine = di-trans,octa-cis-undecaprenyl diphospho-[N-acetyl-alpha-D-glucosaminyl-(1->4)]-N-acetyl-alpha-D-muramoyl-L-alanyl-D-glutamyl-meso-2,6-diaminopimeloyl-D-alanyl-D-alanine + UDP + H(+) [RHEA:31227]
Member: lipid II isoglutaminyl synthase (glutamine-hydrolyzing) (EC 6.3.5.13); glutaminase (EC 3.5.1.2). Genes: gatD (SAMN04489718_1250, A0A1H0ZUH3)
  beta-D-GlcNAc-(1->4)-Mur2Ac(oyl-L-Ala-gamma-D-Glu-L-Lys-D-Ala-D-Ala)-di-trans,octa-cis-undecaprenyl diphosphate + L-glutamine + ATP + H2O = beta-D-GlcNAc-(1->4)-Mur2Ac(oyl-L-Ala-D-isoglutaminyl-L-Lys-D-Ala-D-Ala)-di-trans,octa-cis-undecaprenyl diphosphate + L-glutamate + ADP + phosphate + H(+) [RHEA:57928]
  L-glutamine + H2O = L-glutamate + NH4(+) [RHEA:15889]
Member: lipid II isoglutaminyl synthase (glutamine-hydrolyzing) (EC 6.3.5.13). Genes: murT (SAMN04489718_1251, A0A1H0ZUV0)
  beta-D-GlcNAc-(1->4)-Mur2Ac(oyl-L-Ala-gamma-D-Glu-L-Lys-D-Ala-D-Ala)-di-trans,octa-cis-undecaprenyl diphosphate + L-glutamine + ATP + H2O = beta-D-GlcNAc-(1->4)-Mur2Ac(oyl-L-Ala-D-isoglutaminyl-L-Lys-D-Ala-D-Ala)-di-trans,octa-cis-undecaprenyl diphosphate + L-glutamate + ADP + phosphate + H(+) [RHEA:57928]
  beta-D-GlcNAc-(1->4)-Mur2Ac(oyl-L-Ala-gamma-D-O-P-Glu-L-Lys-D-Ala-D-Ala)-di-trans,octa-cis-undecaprenyl diphosphate + NH4(+) = beta-D-GlcNAc-(1->4)-Mur2Ac(oyl-L-Ala-D-isoglutaminyl-L-Lys-D-Ala-D-Ala)-di-trans,octa-cis-undecaprenyl diphosphate + phosphate + H(+) [RHEA:57932]
  beta-D-GlcNAc-(1->4)-Mur2Ac(oyl-L-Ala-gamma-D-Glu-L-Lys-D-Ala-D-Ala)-di-trans,octa-cis-undecaprenyl diphosphate + ATP = beta-D-GlcNAc-(1->4)-Mur2Ac(oyl-L-Ala-gamma-D-O-P-Glu-L-Lys-D-Ala-D-Ala)-di-trans,octa-cis-undecaprenyl diphosphate + ADP [RHEA:59488]
Other members. Genes: SAMN04489718_1942 (A0A1H1D7T7), SAMN04489718_3003 (A0A1H1FEV9), SAMN04489718_3539 (A0A1H1GB55)
